Organism: Lotus japonicus
Source: MapMan bin assignment (PLAZA 5.0)

Genes assigned to this bin (2):
- Lj1g0015146
- Lj5g0014458

MapMan bin: Protein biosynthesis > ribosome biogenesis > small ribosomal subunit (SSU) > SSU proteome > component RPS29
Identifier: 17.1.3.1.31
Parent bin: Protein biosynthesis > ribosome biogenesis > small ribosomal subunit (SSU) > SSU proteome
